Organism: Brassica oleracea
Source: MapMan bin assignment (PLAZA 5.0)

Genes assigned to this bin (4):
BolC8t50268H, BolC4t27030H, BolC1t02850H, BolC7t45142H

MapMan bin: Protein modification > phosphorylation > atypical protein kinase (RIO)
Identifier: 18.4.21
Parent bin: Protein modification > phosphorylation
